AMP biosynthesis via salvage pathway in Aureibaculum algae

Class: Purine metabolism. Proteins placed by automatic annotation (unreviewed entries).

Sub-pathway: AMP from ADP
Step 1 of 1: adenylate kinase (EC 2.7.4.3). Genes: adk (FF125_20250, A0A5B7U0T7)
  AMP + ATP = 2 ADP [RHEA:12973]
